Hexose metabolism in Streptococcus symci

Class: Carbohydrate metabolism. Proteins placed by automatic annotation (unreviewed entries).

Member: aldose 1-epimerase (EC 5.1.3.3). Genes: FJN11_09695 (A0A501P826)
  alpha-D-glucose = beta-D-glucose [RHEA:10264]
